# Glycerolipid metabolism - Actinoplanes sp. SE50
KEGG pathway acts00561
Organism: Actinoplanes sp. SE50 (Prokaryotes > Bacteria > Actinomycetota > Actinoplanes)
Genes are placed on KEGG's reference pathway by orthology. The organism may not use every step.
Class: Metabolism > Lipid metabolism

Reactions:
* 1-Acyl-sn-glycerol 3-phosphate => Phosphatidate. Phosphatidate + CoA <=> 1-Acyl-sn-glycerol 3-phosphate + Acyl-CoA (R02241, EC 2.3.1.51). Catalysed by 1-acyl-sn-glycerol-3-phosphate acyltransferase: ACWT_1246, ACWT_1558, ACWT_6326, ACWT_7209.
* sn-Glycerol 3-phosphate => Glycerol. sn-Glycerol 3-phosphate + H2O <=> Glycerol + Orthophosphate (R00841, EC 3.1.3.21). Catalysed by glycerol-1-phosphatase: ACWT_6229.
* Glycerol => sn-Glycerol 3-phosphate. ATP + Glycerol <=> ADP + sn-Glycerol 3-phosphate (R00847, EC 2.7.1.30). Catalysed by glycerol kinase: ACWT_3782, ACWT_3784, ACWT_5496, ACWT_5499.
* 1,2-Diacyl-sn-glycerol => Phosphatidate. ATP + 1,2-Diacyl-sn-glycerol <=> ADP + Phosphatidate (R02240, EC 2.7.1.107). Catalysed by diacylglycerol kinase (ATP): ACWT_5095.
* 1,2-Diacyl-sn-glycerol => 3-D-Glucosyl-1,2-diacylglycerol. UDP-glucose + 1,2-Diacyl-sn-glycerol <=> UDP + 3-D-Glucosyl-1,2-diacylglycerol (R02689, EC 2.4.1.336). Catalysed by 1,2-diacylglycerol 3-beta-glucosyltransferase: ACWT_8023.
* Digalactosyl-diacylglycerol => 1,2-Diacyl-3-beta-D-galactosyl-sn-glycerol. Digalactosyl-diacylglycerol + H2O <=> 1,2-Diacyl-3-beta-D-galactosyl-sn-glycerol + D-Galactose (R04470, EC 3.2.1.22). Catalysed by alpha-galactosidase: ACWT_2537, ACWT_5905, ACWT_6593.
* Glycerone => Glycerone phosphate. Phosphoenolpyruvate + Glycerone <=> Pyruvate + Glycerone phosphate (R01012, EC 2.7.1.121). Catalysed by phosphoenolpyruvate---glycerone phosphotransferase subunit DhaK: ACWT_5359; phosphoenolpyruvate---glycerone phosphotransferase subunit DhaL: ACWT_5358; phosphoenolpyruvate---glycerone phosphotransferase subunit DhaM: ACWT_5360.
* D-Glyceraldehyde <=> D-Glycerate. D-Glyceraldehyde + NAD+ + H2O <=> D-Glycerate + NADH + H+ (R01752, EC 1.2.1.3). Catalysed by aldehyde dehydrogenase (NAD+): ACWT_7541, ACWT_7624.
* D-Glycerate => 2-Phospho-D-glycerate. D-Glycerate + ATP <=> 2-Phospho-D-glycerate + ADP (R08572, EC 2.7.1.165). Catalysed by glycerate 2-kinase: ACWT_1514.
* Glycerol <=> D-Glyceraldehyde. Glycerol + NADP+ <=> D-Glyceraldehyde + NADPH + H+ (R01041, EC 1.1.1.2). Catalysed by alcohol dehydrogenase (NADP+): ACWT_4635.
* Acyl-[acyl-carrier protein] => Acyl phosphate. Acyl-[acyl-carrier protein] + Orthophosphate <=> Acyl phosphate + Acyl-carrier protein (R12240, EC 2.3.1.274). Catalysed by phosphate acyltransferase: ACWT_7189.

Compounds on the reference map, across all species:
UDP-glucose; Acyl-CoA; sn-Glycerol 3-phosphate; D-Glucose 1-phosphate; Glycerone phosphate; Glycerol; Fatty acid; Acyl-[acyl-carrier protein]; Glycerone; 3-Phospho-D-glycerate; D-Glycerate; Phosphatidate; Triacylglycerol; D-Glyceraldehyde; 2-Phospho-D-glycerate; 1,2-Diacyl-sn-glycerol; 1-Acyl-sn-glycerol 3-phosphate; 3-Hydroxypropanal; 1-Acylglycerol; Acyl phosphate; Propane-1,3-diol; 1,2-Diacyl-3-beta-D-galactosyl-sn-glycerol; 3-D-Glucosyl-1,2-diacylglycerol; 2-Acyl-3-O-(beta-D-galactosyl)-sn-glycerol; 1,2-Diacyl-3-[3-(alpha-D-N-acetylneuraminyl)-beta-D-galactosyl]-sn-glycerol; 3-beta-D-Galactosyl-sn-glycerol; Digalactosyl-diacylglycerol; Acyl1-monogalactosyl-diacylglycerol; Diglucosyldiacylglycerol; Glycerophosphoglycoglycerolipid; Lipoteichoic acid; 1,2-Diacyl-3-alpha-D-glucosyl-sn-glycerol; alpha-Kojibiosyldiacylglycerol; UDP-6-sulfoquinovose; Sulfoquinovosyldiacylglycerol; Glycerophosphoglycoglycerolipid; Lipoteichoic acid; 1,2-Diacyl-3-O-[beta-D-galactosyl-(1->6)-beta-D-galactosyl]-sn-glycerol

Related pathways:
* Glycolysis / Gluconeogenesis; Fatty acid degradation; Glycerophospholipid metabolism
